Pathway: Porphyrin metabolism - Enterobacter bugandensis
KEGG pathway ebg00860
Organism: Enterobacter bugandensis (Prokaryotes > Bacteria > Enterobacteria > Enterobacter)
Genes are placed on KEGG's reference pathway by orthology. The organism may not use every step.
Class: Metabolism > Metabolism of cofactors and vitamins

[Heme biosynthesis, plants and bacteria, glutamate => heme (module M00121, complete in this genome)]
Step 1: L-Glutamate => L-Glutamyl-tRNA(Glu). tRNA(Glu) + L-Glutamate + ATP <=> L-Glutamyl-tRNA(Glu) + Diphosphate + AMP (R05578, EC 6.1.1.17). Catalysed by glutamyl-tRNA synthetase: gltX (FAI37_13085).
Step 2: L-Glutamyl-tRNA(Glu) => (S)-4-Amino-5-oxopentanoate. L-Glutamyl-tRNA(Glu) + NADPH + H+ <=> (S)-4-Amino-5-oxopentanoate + tRNA(Glu) + NADP+ (R04109, EC 1.2.1.70). Catalysed by glutamyl-tRNA reductase: hemA (FAI37_16300).
Step 3: (S)-4-Amino-5-oxopentanoate => 5-Aminolevulinate. 5-Aminolevulinate <=> (S)-4-Amino-5-oxopentanoate (R02272, EC 5.4.3.8). Catalysed by glutamate-1-semialdehyde 2,1-aminomutase: hemL (FAI37_02630).
Step 4: 5-Aminolevulinate => Porphobilinogen. 2 5-Aminolevulinate <=> Porphobilinogen + 2 H2O (R00036, EC 4.2.1.24). Catalysed by porphobilinogen synthase: hemB (FAI37_01895).
Step 5: Porphobilinogen => Hydroxymethylbilane. 4 Porphobilinogen + H2O <=> Hydroxymethylbilane + 4 Ammonia (R00084, EC 2.5.1.61). Catalysed by hydroxymethylbilane synthase: hemC (FAI37_07655).
Step 6: Hydroxymethylbilane => Uroporphyrinogen III. Hydroxymethylbilane <=> Uroporphyrinogen III + H2O (R03165, EC 4.2.1.75). Catalysed by uroporphyrinogen-III synthase: hemD (FAI37_07650).
Step 7: Uroporphyrinogen III => Coproporphyrinogen III. Uroporphyrinogen III <=> Coproporphyrinogen III + 4 CO2 (R03197, EC 4.1.1.37). Catalysed by uroporphyrinogen decarboxylase: hemE (FAI37_05470).
Step 8: Coproporphyrinogen III => Protoporphyrinogen IX. Coproporphyrinogen III + Oxygen <=> Protoporphyrinogen IX + 2 CO2 + 2 H2O (R03220, EC 1.3.3.3). Catalysed by coproporphyrinogen III oxidase: hemF (FAI37_12935). Alternatively: Coproporphyrinogen III + 2 S-Adenosyl-L-methionine <=> Protoporphyrinogen IX + 2 CO2 + 2 L-Methionine + 2 5'-Deoxyadenosine (R06895, EC 1.3.98.3). Catalysed by oxygen-independent coproporphyrinogen III oxidase: hemN (FAI37_06970).
Step 9: Protoporphyrinogen IX => Protoporphyrin. Protoporphyrinogen IX + 3 Quinone <=> Protoporphyrin + 3 Hydroquinone (R09489, EC 1.3.5.3). Catalysed by menaquinone-dependent protoporphyrinogen oxidase: hemG (FAI37_07865).
Step 10: Protoporphyrin => Heme. Protoporphyrin + Fe2+ <=> Heme + 2 H+ (R00310, EC 4.98.1.1). Catalysed by protoporphyrin/coproporphyrin ferrochelatase: FAI37_01285.

[Siroheme biosynthesis, glutamyl-tRNA => siroheme (module M00846, complete in this genome)]
Step 1: L-Glutamyl-tRNA(Glu) => (S)-4-Amino-5-oxopentanoate. Reaction R04109 (hemA), as in step 2 of module M00121.
Step 2: (S)-4-Amino-5-oxopentanoate => 5-Aminolevulinate. Reaction R02272 (hemL), as in step 3 of module M00121.
Step 3: 5-Aminolevulinate => Porphobilinogen. Reaction R00036 (hemB), as in step 4 of module M00121.
Step 4: Porphobilinogen => Hydroxymethylbilane. Reaction R00084 (hemC), as in step 5 of module M00121.
Step 5: Hydroxymethylbilane => Uroporphyrinogen III. Reaction R03165 (hemD), as in step 6 of module M00121.
Step 6: Uroporphyrinogen III => Precorrin 2. 2 S-Adenosyl-L-methionine + Uroporphyrinogen III <=> 2 S-Adenosyl-L-homocysteine + Precorrin 2 (R03194, EC 2.1.1.107). Catalysed by uroporphyrin-III C-methyltransferase / precorrin-2 dehydrogenase / sirohydrochlorin ferrochelatase: cobA (FAI37_08510), cobA (FAI37_11335); uroporphyrin-III C-methyltransferase: hemX (FAI37_07645).
Step 7: Precorrin 2 => Sirohydrochlorin. Precorrin 2 + NAD+ <=> Sirohydrochlorin + NADH + H+ (R03947, EC 1.3.1.76). Catalysed by uroporphyrin-III C-methyltransferase / precorrin-2 dehydrogenase / sirohydrochlorin ferrochelatase: cobA.
Step 8: Sirohydrochlorin => Siroheme. Siroheme + 2 H+ <=> Fe2+ + Sirohydrochlorin (R02864, EC 4.99.1.4). Catalysed by uroporphyrin-III C-methyltransferase / precorrin-2 dehydrogenase / sirohydrochlorin ferrochelatase: cobA.

[Further reactions]
Cob(II)yrinate a,c diamide => Adenosyl cobyrinate a,c diamide. 2 ATP + 2 Cob(II)yrinate a,c diamide + [Reduced NADPH---hemoprotein reductase] <=> 2 Triphosphate + 2 Adenosyl cobyrinate a,c diamide + [Oxidized NADPH---hemoprotein reductase] (R12184, EC 2.5.1.17). Catalysed by cob(I)alamin adenosyltransferase: cobO (FAI37_16670).
Coproporphyrin III => Fe-coproporphyrin III. Fe-coproporphyrin III + 2 H+ <=> Coproporphyrin III + Fe2+ (R11329, EC 4.99.1.9). Catalysed by protoporphyrin/coproporphyrin ferrochelatase: FAI37_01285.
Cob(I)yrinate a,c diamide => Adenosyl cobyrinate a,c diamide. Cob(I)yrinate a,c diamide + ATP <=> Adenosyl cobyrinate a,c diamide + Triphosphate (R05220, EC 2.5.1.17). Catalysed by cob(I)alamin adenosyltransferase: cobO.
Uroporphyrinogen I => Coproporphyrinogen I. Uroporphyrinogen I <=> Coproporphyrinogen I + 4 CO2 (R04972, EC 4.1.1.37). Catalysed by uroporphyrinogen decarboxylase: hemE.
Fe2+ => Fe3+. Oxygen + 4 Fe2+ + 4 H+ <=> 4 Fe3+ + 2 H2O (R00078, EC 1.16.3.1). Catalysed by bacterioferritin: FAI37_08660.
Heme => Heme O. Heme + H2O + trans,trans-Farnesyl diphosphate <=> Heme O + Diphosphate (R07411, EC 2.5.1.141). Catalysed by heme o synthase: cyoE (FAI37_01605).
Cob(I)alamin => Cobamide coenzyme. ATP + Cob(I)alamin <=> Triphosphate + Cobamide coenzyme (R01492, EC 2.5.1.17). Catalysed by cob(I)alamin adenosyltransferase: cobO.
Cobinamide => Adenosyl cobinamide. ATP + Cobinamide <=> Triphosphate + Adenosyl cobinamide (R07268, EC 2.5.1.17). Catalysed by cob(I)alamin adenosyltransferase: cobO.

[Modules complete in this genome]
Heme biosynthesis, plants and bacteria, glutamate => heme (M00121)
Siroheme biosynthesis, glutamyl-tRNA => siroheme (M00846)
